5-phospho-alpha-D-ribose 1-diphosphate biosynthesis in Paenirhodobacter populi

Class: Metabolic intermediate biosynthesis. Proteins placed by automatic annotation (unreviewed entries).

Sub-pathway: 5-phospho-alpha-D-ribose 1-diphosphate from D-ribose 5-phosphate (route I)
Step 1 of 1: ribose-phosphate diphosphokinase (EC 2.7.6.1). Genes: prs (D2T33_11915, A0A443KI79)
  D-ribose 5-phosphate + ATP = 5-phospho-alpha-D-ribose 1-diphosphate + AMP + H(+) [RHEA:15609]

Not placed at a step:
Member: phosphopentomutase (EC 5.4.2.7). Genes: deoB (D2T33_12730, A0A443IT18)
  alpha-D-ribose 1-phosphate = D-ribose 5-phosphate [RHEA:18793]
  2-deoxy-alpha-D-ribose 1-phosphate = 2-deoxy-D-ribose 5-phosphate [RHEA:27658]
